AGORA2 Brevibacillus agri BAB 2500: Alanine and aspartate metabolism
Organism: Brevibacillus agri BAB 2500
12 reactions and 33 genes.

1. Alanine glyoxylate aminotransferase (irreversible) (AGTi), EC 2.6.1.44
   L-alanine + glyoxylate -> Glycine + Pyruvate  (cytosol)
   Genes: (g.25856.CDS.4880) and (g.25856.CDS.4880)

2. L-alanine dehydrogenase (ALAD_L), EC 1.4.1.1
   L-alanine + Water + Nicotinamide adenine dinucleotide -> proton + Nicotinamide adenine dinucleotide - reduced + Ammonium + Pyruvate  (cytosol)
   Genes: 1246477.3.455.peg or 1246477.3.4987.peg

3. Alanine Racemase (ALAR), EC 5.1.1.1
   L-alanine <-> D-alanine  (cytosol)
   Genes: 1246477.3.1084.peg or 1246477.3.2035.peg

4. D-alanine--D-alanine ligase (EC 6.3.2.4) (ALAALA)
   2 D-alanine + ATP -> ADP + D-Alanyl-D-alanine + proton + hydrogenphosphate  (cytosol)

5. D-Amino acid dehydrogenase (DAAD), EC 1.4.99.1
   D-alanine + Flavin adenine dinucleotide oxidized + Water -> Flavin adenine dinucleotide reduced + Ammonium + Pyruvate  (cytosol)
   Genes: g.25856.CDS.2297

6. N-Acetyl-L-Aspartate Amidohydrolase (NACASPAH), EC 3.5.1.15
   N-acetyl-L-aspartate(2-) + Water -> Acetate + L-aspartate  (cytosol)
   Genes: g.25856.CDS.5024

7. Argininosuccinate Synthase (ARGSS), EC 6.3.4.5
   L-aspartate + ATP + L-citrulline -> AMP + N(omega)-(L-Arginino)succinate + proton + Diphosphate  (cytosol)
   Genes: 1246477.3.1853_23.peg

8. Argininosuccinate Lyase (ARGSL), EC 4.3.2.1
   N(omega)-(L-Arginino)succinate <-> L-arginine + Fumarate  (cytosol)
   Genes: 1246477.3.1117_26.peg or 1246477.3.1854_26.peg or 1246477.3.4385_25.peg

9. Asparagine Synthase (Glutamine-Hydrolysing) (ASNS1), EC 6.3.5.4
   L-aspartate + ATP + L-glutamine + Water -> AMP + L-asparagine + L-glutamate + proton + Diphosphate  (cytosol)
   Genes: 1246477.3.3480_11.peg or 1246477.3.3625_11.peg

10. L-Asparagine Amidohydrolase / Cyanoamino Acid Metabolism / Nitrogen Metabolism Ec:3.5.1.1 Ec:3.5.1.38 (r0127)
   L-asparagine + Water -> L-aspartate + Ammonium  (cytosol)
   Genes: 1246477.3.2128_15.peg or 1246477.3.2652_15.peg

11. L-aspartase (ASPT), EC 4.3.1.1
   L-aspartate -> Fumarate + Ammonium  (cytosol)
   Genes: 1246477.3.peg.1575 or 1246477.3.peg.4105 or 1246477.3.peg.4482

12. Aspartate Transaminase (ASPTA), EC 2.6.1.1
   2-Oxoglutarate + L-aspartate <-> L-glutamate + Oxaloacetate  (cytosol)
   Genes: 1246477.3.1135.peg or 1246477.3.1205.peg or 1246477.3.1567.peg or 1246477.3.2279.peg or 1246477.3.2747.peg or 1246477.3.2748.peg or 1246477.3.2798.peg or 1246477.3.3079.peg or 1246477.3.3916.peg or 1246477.3.4307.peg or 1246477.3.490.peg or 1246477.3.5127.peg or 1246477.3.53.peg or 1246477.3.846.peg or 1246477.3.909.peg